Tryptophan metabolism - Petrimonas mucosa
KEGG pathway pmuc00380
Organism: Petrimonas mucosa (Prokaryotes > Bacteria > Bacteroidota > Petrimonas)
Projected from a reference pathway through KEGG orthologs, so not all of it need apply to this organism.
Class: Metabolism > Amino acid metabolism

Reactions:
* 3-Hydroxyanthranilate => Cinnavalininate. 2 3-Hydroxyanthranilate + 4 Oxygen <=> Cinnavalininate + 2 Superoxide + 2 Hydrogen peroxide + 2 H+ (R02670, EC 1.11.1.6). Catalysed by catalase: katA (ING2E5A_2016).
* 2-Oxoadipate => Glutaryl-CoA. 2-Oxoadipate + CoA + NAD+ <=> Glutaryl-CoA + CO2 + NADH + H+ (R01933, EC 1.2.1.-). Catalysed by dihydrolipoyl dehydrogenase: pdhD1 (ING2E5A_1159), lpdA (ING2E5A_1266), acoL (ING2E5A_1492), pdhD3 (ING2E5A_1803); 2-oxoglutarate dehydrogenase E2 component (dihydrolipoamide succinyltransferase): sucB (ING2E5A_1054).
